Organism: Oryza sativa ssp. japonica
Source: MapMan bin assignment (PLAZA 5.0)

Factor (2):
LOC4343074, OsSET32

RDR2-polymerase accessory protein (1):
LOC4344376

De novo methylase (1):
- LOC4331357 (DNA (cytosine-5)-methyltransferase DRM2-like)

Ribonuclease (1):
LOC4338262

SiRNA-integrating factor (3):
- LOC4324438 (protein argonaute 4A-like)
- LOC4324436 (protein argonaute 15)
- LOC4335025 (protein argonaute 4B-like)

Accessory complex (5):
- LOC107277180 (protein CHROMATIN REMODELING 35)
- LOC4327777 (protein DEFECTIVE IN MERISTEM SILENCING 3)
- LOC4340671 (protein CHROMATIN REMODELING 35)
- LOC4343066 (protein CHROMATIN REMODELING 35)
- LOC9267584 (protein CHROMATIN REMODELING 35)

Non-canonical (1):
LOC4336991

Downstream SUVH-DNAJ reader complex (5):
LOC107277010, LOC107277287, LOC4327359, LOC4339168, LOC4350865

Auxiliary factor (5):
LOC4329338, LOC4341550, LOC4348210, LOC9268965, LOC9270056

Stabilization factor (2):
LOC4351724, LOC4351726

Regulatory protein (5):
LOC4329065, LOC4326595, LOC4325209, LOC4325982, LOC4337838

Polymerase-IV/V auxiliary factor (2):
- LOC4349576 (RNA-directed DNA methylation 4)
- LOC4351292 (RNA-directed DNA methylation 4)

Polymerase-IV-positioning factor (3):
- LOC4341060 (protein SAWADEE HOMEODOMAIN HOMOLOG 2)
- LOC4341065 (protein SAWADEE HOMEODOMAIN HOMOLOG 2)
- LOC4346807 (protein SAWADEE HOMEODOMAIN HOMOLOG 1)

Endoribonuclease (2):
LOC4348944 LOC4324864

MapMan bin: Chromatin organisation > DNA methylation > RNA-directed DNA methylation (RdDM) pathway
Identifier: 12.5.1
Parent bin: Chromatin organisation > DNA methylation
Child terms with annotated genes: Chromatin organisation > DNA methylation > RNA-directed DNA methylation (RdDM) pathway > methyl-DNA-binding factor (SUVH2/9) (2); Chromatin organisation > DNA methylation > RNA-directed DNA methylation (RdDM) pathway > RDR2-polymerase accessory protein (CLSY1/2) (1); Chromatin organisation > DNA methylation > RNA-directed DNA methylation (RdDM) pathway > de novo DNA methylase (DRM) (1); Chromatin organisation > DNA methylation > RNA-directed DNA methylation (RdDM) pathway > ribonuclease (RTL2) (1); Chromatin organisation > DNA methylation > RNA-directed DNA methylation (RdDM) pathway > siRNA-integrating factor (AGO) (3); Chromatin organisation > DNA methylation > RNA-directed DNA methylation (RdDM) pathway > DNA methylation accessory complex (DDR) (5); Chromatin organisation > DNA methylation > RNA-directed DNA methylation (RdDM) pathway > non-canonical RdDM pathway (1); Chromatin organisation > DNA methylation > RNA-directed DNA methylation (RdDM) pathway > downstream SUVH-DNAJ methylation reader complex (5); Chromatin organisation > DNA methylation > RNA-directed DNA methylation (RdDM) pathway > auxiliary factor (MORC) (5); Chromatin organisation > DNA methylation > RNA-directed DNA methylation (RdDM) pathway > stabilization factor (SGS3) (2); Chromatin organisation > DNA methylation > RNA-directed DNA methylation (RdDM) pathway > regulatory protein (IDN/IDP) (5); Chromatin organisation > DNA methylation > RNA-directed DNA methylation (RdDM) pathway > RNA polymerase-IV/V auxiliary factor (RDM4) (2); Chromatin organisation > DNA methylation > RNA-directed DNA methylation (RdDM) pathway > RNA polymerase-IV-positioning factor (SHH) (3); Chromatin organisation > DNA methylation > RNA-directed DNA methylation (RdDM) pathway > endoribonuclease (DCL3) (2)
